A KEGG organism pathway
Organism: Corynebacterium faecale (Prokaryotes > Bacteria > Actinomycetota > Corynebacterium)
Projected from a reference pathway through KEGG orthologs, so not all of it need apply to this organism.

[Reaction sequence 1]
Step 1: UDP => dUDP. dUDP + Thioredoxin disulfide + H2O <=> Thioredoxin + UDP (R02018, EC 1.17.4.1). Catalysed by ribonucleoside-diphosphate reductase alpha chain: nrdE2 (CFAEC_11050); ribonucleoside-diphosphate reductase beta chain: nrdF1 (CFAEC_05625), nrdF2 (CFAEC_11035).
Step 2: dUDP <=> dUTP. ATP + dUDP <=> ADP + dUTP (R02331, EC 2.7.4.6). Catalysed by nucleoside-diphosphate kinase: ndk (CFAEC_10450).
Step 3: dUTP => dUMP. dUTP + H2O <=> dUMP + Diphosphate (R02100, EC 3.6.1.23). Catalysed by dUTP diphosphatase: dut (CFAEC_08075).
Step 4: dUMP => dTMP. dUMP + 5,10-Methylenetetrahydrofolate <=> Dihydrofolate + dTMP (R02101, EC 2.1.1.45). Catalysed by thymidylate synthase: thyA (CFAEC_03750). Alternatively: 5,10-Methylenetetrahydrofolate + dUMP + NADPH + H+ <=> Tetrahydrofolate + dTMP + NADP+ (R06613, EC 2.1.1.148). Catalysed by thymidylate synthase (FAD): thyX (CFAEC_08455).
Step 5: dTMP => dTDP. ATP + dTMP <=> ADP + dTDP (R02094, EC 2.7.4.9). Catalysed by dTMP kinase: tmk (CFAEC_03250).
Step 6: dTDP <=> dTTP. ATP + dTDP <=> ADP + dTTP (R02093, EC 2.7.4.6). Catalysed by nucleoside-diphosphate kinase: ndk.

[Reaction sequence 2]
Step 1: UMP <=> UDP. ATP + UMP <=> ADP + UDP (R00158, EC 2.7.4.22). Catalysed by uridylate kinase: pyrH (CFAEC_08725).
Step 2: UDP <=> UTP. ATP + UDP <=> ADP + UTP (R00156, EC 2.7.4.6). Catalysed by nucleoside-diphosphate kinase: ndk.
Step 3: UTP => CTP. ATP + UTP + Ammonia <=> ADP + Orthophosphate + CTP (R00571, EC 6.3.4.2). Catalysed by CTP synthase: pyrG (CFAEC_06805). Alternatively: ATP + UTP + L-Glutamine + H2O <=> ADP + Orthophosphate + CTP + L-Glutamate (R00573, EC 6.3.4.2). Catalysed by CTP synthase: pyrG.
Step 4: CTP <=> CDP. ATP + CDP <=> ADP + CTP (R00570, EC 2.7.4.6). Catalysed by nucleoside-diphosphate kinase: ndk.

[Reaction sequence 3]
Step 1: ADP => dADP. dADP + Thioredoxin disulfide + H2O <=> Thioredoxin + ADP (R02017, EC 1.17.4.1). Catalysed by ribonucleoside-diphosphate reductase alpha chain: nrdE2; ribonucleoside-diphosphate reductase beta chain: nrdF1, nrdF2.
Step 2: dADP => dATP. ATP + dADP <=> ADP + dATP (R01137, EC 2.7.4.6). Catalysed by nucleoside-diphosphate kinase: ndk.
Step 3: New starting compound: GDP => dGDP. dGDP + Thioredoxin disulfide + H2O <=> GDP + Thioredoxin (R02019, EC 1.17.4.1). Catalysed by ribonucleoside-diphosphate reductase alpha chain: nrdE2; ribonucleoside-diphosphate reductase beta chain: nrdF1, nrdF2.
Step 4: dGDP => dGTP. ATP + dGDP <=> ADP + dGTP (R01857, EC 2.7.4.6). Catalysed by nucleoside-diphosphate kinase: ndk.
Step 5: New starting compound: CDP => dCDP. dCDP + Thioredoxin disulfide + H2O <=> Thioredoxin + CDP (R02024, EC 1.17.4.1). Catalysed by ribonucleoside-diphosphate reductase alpha chain: nrdE2; ribonucleoside-diphosphate reductase beta chain: nrdF1, nrdF2.
Step 6: dCDP <=> dCTP. ATP + dCDP <=> ADP + dCTP (R02326, EC 2.7.4.6). Catalysed by nucleoside-diphosphate kinase: ndk.
Step 7: New starting compound: UDP => dUDP. Reaction R02018 (nrdE2, nrdF1, nrdF2), as in step 1 of reaction sequence 1.
Step 8: dUDP <=> dUTP. Reaction R02331 (ndk), as in step 2 of reaction sequence 1.

[Reaction sequence 4]
Step 1: L-Glutamine => Carbamoyl phosphate. 2 ATP + L-Glutamine + HCO3- + H2O <=> 2 ADP + Orthophosphate + L-Glutamate + Carbamoyl phosphate (R00575, EC 6.3.5.5). Catalysed by carbamoyl-phosphate synthase large subunit: carB (CFAEC_07700); carbamoyl-phosphate synthase small subunit: carA (CFAEC_07705).
Step 2: Carbamoyl phosphate => N-Carbamoyl-L-aspartate. Carbamoyl phosphate + L-Aspartate <=> Orthophosphate + N-Carbamoyl-L-aspartate (R01397, EC 2.1.3.2). Catalysed by aspartate carbamoyltransferase catalytic subunit: pyrB (CFAEC_07715).
Step 3: N-Carbamoyl-L-aspartate <=> (S)-Dihydroorotate. (S)-Dihydroorotate + H2O <=> N-Carbamoyl-L-aspartate (R01993, EC 3.5.2.3). Catalysed by dihydroorotase: pyrC (CFAEC_07710).
Step 4: (S)-Dihydroorotate <=> Orotate. (S)-Dihydroorotate + Quinone <=> Orotate + Hydroquinone (R01868, EC 1.3.5.2). Catalysed by dihydroorotate dehydrogenase: pyrD (CFAEC_07305).
Step 5: Orotate + 5-Phospho-alpha-D-ribose 1-diphosphate <=> Orotidine 5'-phosphate. Orotidine 5'-phosphate + Diphosphate <=> Orotate + 5-Phospho-alpha-D-ribose 1-diphosphate (R01870, EC 2.4.2.10). Catalysed by orotate phosphoribosyltransferase: pyrE (CFAEC_12055).
Step 6: Orotidine 5'-phosphate => UMP. Orotidine 5'-phosphate <=> UMP + CO2 (R00965, EC 4.1.1.23). Catalysed by orotidine-5'-phosphate decarboxylase: CFAEC_07695.

[Further reactions]
* 3-Oxopropanoate => 3-Hydroxypropanoate. 3-Hydroxypropanoate + NADP+ <=> 3-Oxopropanoate + NADPH + H+ (R09289, EC 1.1.1.-). Catalysed by 3-hydroxypropanoate dehydrogenase: rutE (CFAEC_13265).
* Uracil => UMP. UMP + Diphosphate <=> Uracil + 5-Phospho-alpha-D-ribose 1-diphosphate (R00966, EC 2.4.2.9). Catalysed by uracil phosphoribosyltransferase: upp (CFAEC_03000); pyrimidine operon attenuation protein / uracil phosphoribosyltransferase: pyrR (CFAEC_07720).
* UMP => Uridine. UMP + H2O <=> Uridine + Orthophosphate (R00963, EC 3.1.3.5). Catalysed by 5'-nucleotidase: yhcR (CFAEC_01450); 5'-nucleotidase: nagD (CFAEC_09830).
* Uridine => Uracil. Uridine + H2O <=> Uracil + D-Ribose (R01080, EC 3.2.2.3). Catalysed by inosine/uridine nucleosidase: rihB (CFAEC_06470).
* dUMP => dUDP. ATP + dUMP <=> ADP + dUDP (R02098, EC 2.7.4.9). Catalysed by dTMP kinase: tmk.
* dUMP => Deoxyuridine. dUMP + H2O <=> Deoxyuridine + Orthophosphate (R02102, EC 3.1.3.5). Catalysed by 5'-nucleotidase: yhcR; 5'-nucleotidase: nagD.
* dTMP => Thymidine. dTMP + H2O <=> Thymidine + Orthophosphate (R01569, EC 3.1.3.5). Catalysed by 5'-nucleotidase: yhcR; 5'-nucleotidase: nagD.
* dTTP => dTMP. dTTP + H2O <=> dTMP + Diphosphate (R11323, EC 3.6.1.-). Catalysed by nucleoside triphosphate pyrophosphatase: maf (CFAEC_03080).
* UTP => UMP. UTP + H2O <=> UMP + Diphosphate (R00662, EC 3.6.1.-). Catalysed by nucleoside triphosphate pyrophosphatase: maf.
* UTP => dUTP. UTP + Formate <=> dUTP + CO2 + H2O (R11635, EC 1.1.98.6). Catalysed by ribonucleoside-triphosphate reductase (formate): nrdD (CFAEC_10795).
* CTP => CMP. CTP + H2O <=> CMP + Diphosphate (R00515, EC 3.6.1.-). Catalysed by nucleoside triphosphate pyrophosphatase: maf.
* CMP => Cytidine. CMP + H2O <=> Cytidine + Orthophosphate (R00511, EC 3.1.3.5). Catalysed by 5'-nucleotidase: yhcR; 5'-nucleotidase: nagD.
* CMP <=> CDP. ATP + CMP <=> ADP + CDP (R00512, EC 2.7.4.25). Catalysed by CMP/dCMP kinase: cmk (CFAEC_06855).
* dCMP => Deoxycytidine. dCMP + H2O <=> Deoxycytidine + Orthophosphate (R01664, EC 3.1.3.5). Catalysed by 5'-nucleotidase: yhcR; 5'-nucleotidase: nagD.
* dCMP <=> dCDP. ATP + dCMP <=> ADP + dCDP (R01665, EC 2.7.4.25). Catalysed by CMP/dCMP kinase: cmk.
* 2'-Deoxy-5-hydroxymethylcytidine-5'-diphosphate => 2'-Deoxy-5-hydroxymethylcytidine-5'-triphosphate. 2'-Deoxy-5-hydroxymethylcytidine-5'-diphosphate + ATP <=> 2'-Deoxy-5-hydroxymethylcytidine-5'-triphosphate + ADP (R00139, EC 2.7.4.6). Catalysed by nucleoside-diphosphate kinase: ndk.
* dCTP => dUTP. dCTP + H2O <=> dUTP + Ammonia (R02325, EC 3.5.4.13). Catalysed by dCTP deaminase: dcd (CFAEC_12375).
* CTP => dCTP. CTP + Formate <=> dCTP + CO2 + H2O (R11636, EC 1.1.98.6). Catalysed by ribonucleoside-triphosphate reductase (formate): nrdD.

This pathway is Pyrimidine metabolism - Corynebacterium faecale.
KEGG pathway cfac00240
Class: Metabolism > Nucleotide metabolism

[Modules complete in this genome]
* Pyrimidine ribonucleotide biosynthesis, UMP => UDP/UTP,CDP/CTP (M00052)
* Deoxyribonucleotide biosynthesis, ADP/GDP/CDP/UDP => dATP/dGTP/dCTP/dUTP (M00053)
* Pyrimidine deoxyribonucleotide biosynthesis, UDP => dTTP (M00938)
